Piscirickettsia salmonis Psal-111

Carbohydrate-active enzymes of this genome, by CAZy family (locus or protein name [GenBank protein]).
Taxonomy ID: 1238
Lineage: cellular organisms; Bacteria; Pseudomonadati; Pseudomonadota; Gammaproteobacteria; Thiotrichales; Piscirickettsiaceae; Piscirickettsia
Glycoside Hydrolases (GH) in 12 proteins; GlycosylTransferases (GT) in 22 proteins; Carbohydrate Esterases (CE) in 3 proteins; Carbohydrate-Binding Modules (CBM) in 2 proteins

GH3
  Psal111_02098 (NagZ) [QGO94995.1]
  Psal111_00046 [QGO93009.1]
GH17
  Psal111_01227 [QGO94138.1]
GH23
  Psal111_01536 (SlT) [QGO94442.1]
GH23+CBM50+CBM50+CBM50+CBM50+CBM50
  Psal111_01704 (MltD) [QGO94609.1]
GH32
  Psal111_02239 (SacA) [QGO95136.1]
GH73
  Psal111_01289 (FlgJ) [QGO94200.1]
GH103
  Psal111_00406 (MltB) [QGO93351.1]
GHnc
  Psal111_02027 [QGO94924.1]
  Psal111_01359 [QGO94268.1]
  Psal111_01215 [QGO94127.1]
  Psal111_00807 [QGO93735.1]
GT2
  Psal111_00705 (ArnC) [QGO93636.1]
  Psal111_00839 (HyaD) [QGO93766.1]
  Psal111_00112 [QGO93070.1]
  Psal111_00838 (GpgS) [QGO93765.1]
  Psal111_03109 [QGO95973.1]
GT4
  Psal111_02776 (Mfpsa_1) [QGO95651.1]
  Psal111_03106 (PimB) [QGO95970.1]
  Psal111_03107 (Mfpsa_2) [QGO95971.1]
  Psal111_02773 [QGO95650.1]
GT9
  Psal111_00836 (RfaF) (fragment) [QGO93763.1]
  Psal111_00837 (RfaC) [QGO93764.1]
GT19
  Psal111_02475 (LpxB) [QGO95362.1]
GT28
  Psal111_00017 (MurG) [QGO92982.1]
GT30
  Psal111_00841 (WaaA) [QGO93768.1]
GT41
  Psal111_01178 [QGO94090.1]
  Psal111_02077 [QGO94974.1]
GT51
  Psal111_00275 (MrcB) [QGO93224.1]
  Psal111_00140 (MrcA) [QGO93098.1]
GT83
  Psal111_00702 (ArnT) [QGO93633.1]
GT119
  Psal111_00016 (FtsW) [QGO92981.1]
  Psal111_00405 (MrdB) [QGO93350.1]
GTnc
  Psal111_02764 (PseG) [QGO95641.1]
CE4
  Psal111_00416 (fragment) [QGO93361.1]
  Psal111_00417 (fragment) [QGO93362.1]
CE11
  Psal111_00023 (LpxC) [QGO92988.1]
CBM50
  Psal111_01878 (AmiC) [QGO94778.1]